One subsystem of Gut microbiome atlas model msp_0311, a genome-scale metabolic model of unclassified Clostridiales 5 (metagenomic species pangenome msp_0311): 3 reactions.
The model file names no subsystems; reactions are grouped by the subsystem or pathway that their identifiers have in BiGG, VMH, KEGG or MetaCyc, so a group may be only a fragment of its pathway.

reaction | equation | compartment | EC | gene rule | PMID
(S)-3-Hydroxybutanoyl-CoA hydro-lyase | (S)-3-Hydroxybutyryl-CoA ⇌ H2O + Crotonyl-CoA | cytosol | 4.2.1.17 | - | -
primary_alcohol:NAD+ oxidoreductase | NADH + H+ + RCHO → NAD + 1-Alcohol | cytosol | 1.1.1.1, 1.1.1.71 | - | -
Rubredoxin:NAD+ oxidoreductase | NAD + Reduced rubredoxin ⇌ NADH + H+ + Oxidized rubredoxin | cytosol | 1.18.1.1, 1.18.1.4 | - | -

Subsystem: Fatty Acid Degradation